Glycine cleavage in Sodaliphilus pleomorphus Oil-RF-744-WCA-WT-10

Genome GCF_009676955.1 (Bacteroidota); 5 of 5 orthologous groups present.

- GcvP1, Glycine cleavage system protein P (pyridoxal-binding), N-terminal domain (COG0403; EC 1.4.4.2): GF423_RS13385 (WP_154328825.1, 450 aa)
- GcvP2, Glycine cleavage system protein P (pyridoxal-binding), C-terminal domain (COG1003; EC 1.4.4.2): GF423_RS13380 (WP_154328824.1, 501 aa)
- GcvT, Glycine cleavage system protein T (aminomethyltransferase) (COG0404; EC 2.1.2.10): GF423_RS13395 (WP_154328827.1, 365 aa)
- GcvH, Glycine cleavage system protein H (lipoate-binding) (COG0509): GF423_RS13390 (WP_154328826.1, 126 aa)
- Lpd, Dihydrolipoyl dehydrogenase (COG1249; EC 1.8.1.4): GF423_RS13375 (WP_154328823.1, 449 aa)
